Dihydropyrimidinase Deficiency (SMP0120693, PW121949)

Organism: Rattus norvegicus
Category: Metabolite Pathway / Disease

Summary
Dihydropyrimidinase Deficiency (DHPA, Dihydropyrimidinuria Deficiency, DPH Deficiency) is an autosomal recessive disease caused by a mutation in the DPYS gene which codes for dihydropyrimidinase. A deficiency in this enzyme results in accumulation of dihydrothymine, dihydrouracil, thymine, and uracil in urine. Symptoms, which present at birth, include metabolic acidosis, difficulty feeding, and seizures.

Reactions and transport
1. Cytidine monophosphate + Water => Phosphoric acid + Cytidine; catalysed by Cytosolic purine 5'-nucleotidase (Nt5dc2); EC 3.1.3.5; in Cytosol
2. Cytidine + Water => Ammonia + Uridine; catalysed by Guanine deaminase (Gda); EC 3.5.4.3; in Cytosol
3. Phosphate + Uridine => Uracil + Ribose 1-phosphate; catalysed by Uridine phosphorylase (Upp2); EC 2.4.2.3; in Cytosol
4. Uracil + NADP => Dihydrouracil + NADPH; catalysed by Dihydropyrimidine dehydrogenase [NADP(+)] (Dpyd); EC 1.3.1.2; in Cytosol
5. Dihydrouracil + Water => Ureidopropionic acid; catalysed by Dihydropyrimidinase (Dpys); EC 3.5.2.2; in Cytosol
6. Ureidopropionic acid + Water => Ammonia + β-Alanine + Carbon dioxide; catalysed by Beta-ureidopropionase (Upb1); EC 3.5.1.6; in Cytosol
7. Adenosine triphosphate + Uridine => Adenosine diphosphate + Uridine 5'-monophosphate; catalysed by Uridine-cytidine kinase 2 (Uck2); EC 2.7.1.48; in Cytosol
8. Uridine 5'-monophosphate + Water => Phosphate + Uridine; catalysed by Cytosolic purine 5'-nucleotidase (Nt5dc2); EC 3.1.3.5; in Cytosol
9. Adenosine triphosphate + Uridine 5'-monophosphate => Adenosine diphosphate + Uridine 5'-diphosphate; catalysed by Cytidine/uridine monophosphate kinase 2 (Cmpk2); in Cytosol
10. Deoxyuridine triphosphate + Water => Phosphate + dUMP; catalysed by Deoxyuridine 5'-triphosphate nucleotidohydrolase (Dut); EC 3.6.1.23; in Cytosol
11. 5,10-Methylene-THF + dUMP => 5-Thymidylic acid + Dihydrofolic acid; catalysed by Thymidylate synthase (Tyms); EC 2.1.1.45; in Cytosol
12. 5-Thymidylic acid + Adenosine triphosphate <=> Adenosine diphosphate + dTDP; catalysed by Thymidylate synthase (Tyms); EC 2.1.1.45; in Cytosol
13. dTDP + Water => Phosphate + 5-Thymidylic acid; catalysed by Soluble calcium-activated nucleotidase 1 (Cant1); EC 3.6.1.6; in Cytosol
14. 5-Thymidylic acid + Water => Phosphate + Thymidine; catalysed by Cytosolic purine 5'-nucleotidase (Nt5dc2); EC 3.1.3.5; in Cytosol
15. Adenosine triphosphate + Thymidine => 5-Thymidylic acid + Adenosine diphosphate; catalysed by Thymidine kinase, cytosolic (Tk1); EC 2.7.1.21; in Cytosol
16. Phosphate + Thymidine => Deoxyribose 1-phosphate + Thymine; catalysed by Thymidine phosphorylase (Tymp); EC 2.4.2.4; in Cytosol
17. Thymine + NADP => Dihydrothymine + NADPH; catalysed by Dihydropyrimidine dehydrogenase [NADP(+)] (Dpyd); EC 1.3.1.2; in Cytosol
18. Dihydrothymine + Water => Ureidoisobutyric acid; catalysed by Dihydropyrimidinase (Dpys); EC 3.5.2.2; in Cytosol
19. Ureidoisobutyric acid + Water => Ureidoisobutyric acid + Ammonia + Carbon dioxide; catalysed by Beta-ureidopropionase (Upb1); EC 3.5.1.6; in Cytosol
20. Ureidoisobutyric acid + Water => Ammonia + 3-Aminoisobutanoic acid + Carbon dioxide; catalysed by Beta-ureidopropionase (Upb1); EC 3.5.1.6; in Cytosol
21. Adenosine triphosphate + dTDP <=> Thymidine 5'-triphosphate + Adenosine diphosphate; catalysed by Nucleoside diphosphate kinase 6 (Nme6); EC 2.7.4.6; in Cytosol
22. Thymidine 5'-triphosphate + Water => Phosphate + dTDP; catalysed by Soluble calcium-activated nucleotidase 1 (Cant1); EC 3.6.1.6; in Cytosol
23. Adenosine triphosphate + dUMP <=> Adenosine diphosphate + dUDP; catalysed by Thymidylate synthase (Tyms); EC 2.1.1.45; in Cytosol
24. Adenosine diphosphate + Deoxyuridine triphosphate => Adenosine triphosphate + dUDP; catalysed by Nucleoside diphosphate kinase 6 (Nme6); EC 2.7.4.6; in Cytosol
25. Uridine 5'-diphosphate + Thioredoxin disulfide + Water => dUDP + Thioredoxin; catalysed by Ribonucleoside-diphosphate reductase subunit M2 (Rrm2); EC 1.17.4.1; in Cytosol
26. L-Glutamine + 2 Adenosine triphosphate + Hydrogen carbonate + Water => Carbamoyl phosphate + Phosphate + 2 Adenosine diphosphate; catalysed by CAD protein (Cps1); in Cytosol
27. Carbamoyl phosphate => Ureidosuccinic acid; catalysed by CAD protein (Cps1); in Cytosol
28. Ureidosuccinic acid => L-Dihydroorotic acid; catalysed by CAD protein (Cps1); in Cytosol
29. Quinone + L-Dihydroorotic acid => quinol + Orotic acid; catalysed by Dihydroorotate dehydrogenase (quinone), mitochondrial (Dhodh); EC 1.3.5.2; in Cytosol
30. Phosphoribosyl pyrophosphate + Orotic acid <=> Orotidylic acid; in Cytosol
31. Orotidylic acid => Uridine 5'-monophosphate; in Cytosol
32. Uridine 5'-diphosphate + Water => Phosphate + Uridine 5'-monophosphate; catalysed by Soluble calcium-activated nucleotidase 1 (Cant1); EC 3.6.1.6; in Cytosol
33. Adenosine diphosphate + Uridine 5'-diphosphate => Uridine triphosphate + 3'-AMP; catalysed by GTP:AMP phosphotransferase AK3, mitochondrial (Ak3); EC 2.7.4.10; in Cytosol
34. Adenosine diphosphate + Uridine triphosphate <=> Adenosine triphosphate + Uridine 5'-diphosphate; catalysed by Nucleoside diphosphate kinase 6 (Nme6); EC 2.7.4.6; in Cytosol
35. Uridine triphosphate + Water => Phosphoric acid + Uridine 5'-diphosphate; catalysed by Soluble calcium-activated nucleotidase 1 (Cant1); EC 3.6.1.6; in Cytosol
36. Uridine triphosphate + Water => Pyrophosphate + Uridine 5'-monophosphate; catalysed by Inosine triphosphate pyrophosphatase (Itpa); EC 3.6.1.19; in Cytosol
37. Adenosine triphosphate + Uridine triphosphate => Phosphate + Adenosine diphosphate + dCTP + Cytidine triphosphate; catalysed by CTP synthase 2 (Ctps2); EC 6.3.4.2; in Cytosol
38. Cytidine triphosphate + Water => Phosphate + CDP; catalysed by Soluble calcium-activated nucleotidase 1 (Cant1); EC 3.6.1.6; in Cytosol
39. thioredoxin disulfide + CDP + Water => dCDP + thioredoxin; catalysed by Ribonucleoside-diphosphate reductase subunit M2 (Rrm2); EC 1.17.4.1; in Cytosol
40. Adenosine triphosphate + dCDP => dCTP + Adenosine diphosphate; catalysed by Nucleoside diphosphate kinase 6 (Nme6); EC 2.7.4.6; in Cytosol
41. CDP + Water => Phosphate + Cytidine monophosphate; catalysed by Soluble calcium-activated nucleotidase 1 (Cant1); EC 3.6.1.6; in Cytosol
42. Adenosine diphosphate + CDP <=> Adenosine triphosphate + Cytidine monophosphate; catalysed by Cytidine/uridine monophosphate kinase 2 (Cmpk2); in Cytosol
43. Adenosine diphosphate + Cytidine triphosphate <=> Adenosine triphosphate + CDP; catalysed by Nucleoside diphosphate kinase 6 (Nme6); EC 2.7.4.6; in Cytosol
44. Adenosine triphosphate + dCMP => Adenosine diphosphate + dCDP; catalysed by Cytidine/uridine monophosphate kinase 2 (Cmpk2); in Cytosol
45. dCMP + Water => Phosphate + Deoxycytidine; catalysed by Cytosolic purine 5'-nucleotidase (Nt5dc2); EC 3.1.3.5; in Cytosol
46. Adenosine triphosphate + Deoxycytidine => Adenosine diphosphate + dCMP; catalysed by Uridine-cytidine kinase 2 (Uck2); EC 2.7.1.48; in Cytosol
47. dCMP + Water => Ammonia + dUMP; catalysed by Deoxycytidylate deaminase (Dctd); EC 3.5.4.12; in Cytosol
48. Deoxycytidine + Water => Ammonia + Deoxyuridine; catalysed by Cytidine deaminase (Cda); EC 3.5.4.5; in Cytosol
49. Phosphate + Deoxyuridine => Deoxyribose 1-phosphate + Uracil; catalysed by Thymidine phosphorylase (Tymp); EC 2.4.2.4; in Cytosol
50. Adenosine triphosphate + Deoxyuridine => Adenosine diphosphate + dUMP; catalysed by Thymidine kinase, cytosolic (Tk1); EC 2.7.1.21; in Cytosol

Linked pathways
Glutamate Metabolism (SMP0000072) via L-Glutamine; Valine, Leucine, and Isoleucine Degradation (SMP0000032) via 3-Aminoisobutanoic acid; Pentose Phosphate Pathway (SMP0000031) via Phosphoribosyl pyrophosphate; Alanine Metabolism (SMP0000055) via β-Alanine; Urea Cycle (SMP0000059) via Carbamoyl phosphate; RNA reaction via Thymidine 5'-triphosphate, dCTP; DNA reaction via Cytidine triphosphate, Uridine 5'-diphosphate, Uridine triphosphate, CDP

Proteins
Cytidine deaminase (Cda, D4AC20); Thymidine phosphorylase (Tymp, Q5FVR2); Deoxycytidylate deaminase (Dctd, Q5M9G0); Dihydroorotate dehydrogenase (quinone), mitochondrial (Dhodh, Q63707); CTP synthase 2 (Ctps2, Q5U3X4); Cytidine/uridine monophosphate kinase 2 (Cmpk2, D3ZC63); GTP:AMP phosphotransferase AK3, mitochondrial (Ak3, P29411); Uridine phosphorylase (Upp2, D4A9N9); Uridine-cytidine kinase 2 (Uck2, B2RZ83); Dihydropyrimidinase (Dpys, Q642F0); Beta-ureidopropionase (Upb1, Q03248); 5'-nucleotidase domain-containing protein 2 (Nt5dc2, Q5M7U9); Dihydropyrimidine dehydrogenase [NADP(+)] (Dpyd, O89000); Guanine deaminase (Gda, Q9WTT6); Nucleoside diphosphate kinase 6 (Nme6, O88426); Carbamoyl-phosphate synthase [ammonia], mitochondrial (Cps1, P07756); Thioredoxin; Thioredoxin disulfide; Thymidine kinase, cytosolic (Tk1, Q6LAG4); Thymidylate synthase (Tyms, A0JN23); Deoxyuridine 5'-triphosphate nucleotidohydrolase (Dut, P70583); Ribonucleoside-diphosphate reductase subunit M2 (Rrm2, Q4KLN6); Soluble calcium-activated nucleotidase 1 (Cant1, Q4V8N9); Inosine triphosphate pyrophosphatase (Itpa, D3ZW55)

Metabolites
3'-AMP; 3-Aminoisobutanoic acid; 5,10-Methylene-THF; 5-Thymidylic acid; Adenosine diphosphate; Adenosine triphosphate; Ammonia; CDP; Carbamoyl phosphate; Carbon dioxide; Cytidine; Cytidine monophosphate; Cytidine triphosphate; Deoxycytidine; Deoxyribose 1-phosphate; Deoxyuridine; Deoxyuridine triphosphate; Dihydrofolic acid; Dihydrothymine; Dihydrouracil; Hydrogen carbonate; L-Dihydroorotic acid; L-Glutamine; NADP; NADPH; Orotic acid; Orotidylic acid; Phosphate; Phosphoribosyl pyrophosphate; Phosphoric acid; Pyrophosphate; Quinone; Ribose 1-phosphate; Thymidine; Thymidine 5'-triphosphate; Thymine; Uracil; Ureidoisobutyric acid; Ureidopropionic acid; Ureidosuccinic acid; Uridine; Uridine 5'-diphosphate; Uridine 5'-monophosphate; Uridine triphosphate; Water; dCDP; dCMP; dCTP; dTDP; dUDP; dUMP; quinol; thioredoxin; thioredoxin disulfide; β-Alanine

References
PMID 20362666, PMID 2991241, PMID 3038878, PMID 19754428, PMID 7660999, PMID 10727948, PMID 15044733, PMID 12167635, PMID 15489334